Starch and sucrose metabolism - Streptococcus tangpeifui
KEGG pathway stag00500
Organism: Streptococcus tangpeifui (Prokaryotes > Bacteria > Bacilli > Streptococcus)
Projected from a reference pathway through KEGG orthologs, so not all of it need apply to this organism.
Only part of this genome's gene assignments is listed here.
Class: Metabolism > Carbohydrate metabolism

## Glycogen biosynthesis, glucose-1P => glycogen/starch (module M00854, complete in this genome)
Step 1: D-Glucose 1-phosphate => UDP-glucose. UTP + D-Glucose 1-phosphate <=> Diphosphate + UDP-glucose (R00289, EC 2.7.7.9). Catalysed by UTP--glucose-1-phosphate uridylyltransferase: galU (ACFSN5_09595).
Step 2: UDP-glucose => Amylose. Reaction R00292.
Step 3: From the substrate of step 1: D-Glucose 1-phosphate => ADP-glucose. Reaction R00948.
Step 4: ADP-glucose => Amylose. ADP-glucose + Amylose <=> ADP + Amylose (R02421, EC 2.4.1.21). Catalysed by starch synthase: glgA (ACFSN5_04060).
Step 5: Amylose <=> Starch (R02110, EC 2.4.1.18). Catalysed by 1,4-alpha-glucan branching enzyme: glgB (ACFSN5_04045).

## Further reactions
- Starch => D-Glucose 1-phosphate. Starch + Orthophosphate <=> Amylose + D-Glucose 1-phosphate (R02111, EC 2.4.1.1). Catalysed by 4-alpha-glucanotransferase: malQ (ACFSN5_09380); pullulanase: pulA (ACFSN5_04040).
- alpha,alpha-Trehalose => alpha,alpha'-Trehalose 6-phosphate. alpha,alpha-Trehalose + Protein N(pi)-phospho-L-histidine <=> alpha,alpha'-Trehalose 6-phosphate + Protein histidine (R02780, EC 2.7.1.201). Catalysed by trehalose PTS system EIIBC or EIIBCA component: treP (ACFSN5_09825).
- Cellobiose => 6-Phospho-beta-D-glucosyl-(1,4)-D-glucose. Protein N(pi)-phospho-L-histidine + Cellobiose <=> Protein histidine + 6-Phospho-beta-D-glucosyl-(1,4)-D-glucose (R11172, EC 2.7.1.205). Catalysed by cellobiose PTS system EIIB component: ACFSN5_09425; cellobiose PTS system EIIC component: celB (ACFSN5_09405).
- 6-Phospho-beta-D-glucosyl-(1,4)-D-glucose => D-Glucose 6-phosphate + D-Glucose. 6-Phospho-beta-D-glucosyl-(1,4)-D-glucose + H2O <=> D-Glucose + D-Glucose 6-phosphate (R00839, EC 3.2.1.86). Catalysed by 6-phospho-beta-glucosidase: ACFSN5_08390.
- Maltose => Maltose 6'-phosphate. Protein N(pi)-phospho-L-histidine + Maltose <=> Protein histidine + Maltose 6'-phosphate (R04111, EC 2.7.1.208). Catalysed by maltose PTS system EIICB or EIICBA component: ACFSN5_09365.
- Maltose => D-Glucose + Amylose. Amylose + n D-Glucose <=> n Maltose (R05196, EC 2.4.1.25). Catalysed by 4-alpha-glucanotransferase: malQ.
- D-Fructose => D-Fructose 6-phosphate. ATP + D-Fructose <=> ADP + D-Fructose 6-phosphate (R00760, EC 2.7.1.4). Catalysed by fructokinase: scrK (ACFSN5_01985).

## Modules complete in this genome
- Glycogen degradation, glycogen => glucose-6P (M00855)
- Glycogen biosynthesis, glucose-1P => glycogen/starch (M00854)
